FAD biosynthesis in Sinanaerobacter chloroacetimidivorans

Class: Cofactor biosynthesis. Proteins placed by automatic annotation (unreviewed entries).

Sub-pathway: FAD from FMN
Step 1 of 1: FAD synthase (EC 2.7.7.2); riboflavin kinase (EC 2.7.1.26). Genes: KCX82_02595 (A0A8J8B1Z9)
  FMN + ATP + H(+) = FAD + diphosphate [RHEA:17237]
  riboflavin + ATP = FMN + ADP + H(+) [RHEA:14357]
